Pathway: Pyrimidine metabolism - Methylorubrum zatmanii
KEGG pathway mza00240
Organism: Methylorubrum zatmanii (Prokaryotes > Bacteria > Alphaproteobacteria > Methylorubrum)
Projected from a reference pathway through KEGG orthologs, so not all of it need apply to this organism.
Class: Metabolism > Nucleotide metabolism

## Pyrimidine ribonucleotide biosynthesis, UMP => UDP/UTP,CDP/CTP (module M00052, complete in this genome)
(1) UMP <=> UDP. ATP + UMP <=> ADP + UDP (R00158, EC 2.7.4.22). Catalysed by uridylate kinase: B2G69_17830.
(2) UDP <=> UTP. ATP + UDP <=> ADP + UTP (R00156, EC 2.7.4.6). Catalysed by nucleoside-diphosphate kinase: B2G69_17515.
(3) UTP => CTP. ATP + UTP + Ammonia <=> ADP + Orthophosphate + CTP (R00571, EC 6.3.4.2). Catalysed by CTP synthase: B2G69_05275. Alternatively: ATP + UTP + L-Glutamine + H2O <=> ADP + Orthophosphate + CTP + L-Glutamate (R00573, EC 6.3.4.2). Catalysed by CTP synthase: B2G69_05275.
(4) CTP <=> CDP. ATP + CDP <=> ADP + CTP (R00570, EC 2.7.4.6). Catalysed by nucleoside-diphosphate kinase: B2G69_17515.

## De novo pyrimidine biosynthesis, glutamine (+ PRPP) => UMP (module M00051, partly present)
(1) L-Glutamine => Carbamoyl phosphate. 2 ATP + L-Glutamine + HCO3- + H2O <=> 2 ADP + Orthophosphate + L-Glutamate + Carbamoyl phosphate (R00575, EC 6.3.5.5). Catalysed by carbamoyl-phosphate synthase large subunit: B2G69_12390; carbamoyl-phosphate synthase small subunit: B2G69_09840.
(2) Carbamoyl phosphate => N-Carbamoyl-L-aspartate. Carbamoyl phosphate + L-Aspartate <=> Orthophosphate + N-Carbamoyl-L-aspartate (R01397, EC 2.1.3.2). Catalysed by aspartate carbamoyltransferase catalytic subunit: B2G69_24115.
(3) N-Carbamoyl-L-aspartate <=> (S)-Dihydroorotate. (S)-Dihydroorotate + H2O <=> N-Carbamoyl-L-aspartate (R01993, EC 3.5.2.3). Catalysed by dihydroorotase: B2G69_03450, B2G69_24120.
(4) (S)-Dihydroorotate <=> Orotate. (S)-Dihydroorotate + Quinone <=> Orotate + Hydroquinone (R01868, EC 1.3.5.2). Catalysed by dihydroorotate dehydrogenase: B2G69_17985.
(5) Orotate + 5-Phospho-alpha-D-ribose 1-diphosphate <=> Orotidine 5'-phosphate. Orotidine 5'-phosphate + Diphosphate <=> Orotate + 5-Phospho-alpha-D-ribose 1-diphosphate (R01870, EC 2.4.2.10). Catalysed by orotate phosphoribosyltransferase: B2G69_23540.
(6) Orotidine 5'-phosphate => UMP. Orotidine 5'-phosphate <=> UMP + CO2 (R00965, EC 4.1.1.23). Catalysed by orotidine-5'-phosphate decarboxylase: B2G69_15240.

## Pyrimidine deoxyribonucleotide biosynthesis, UDP => dTTP (module M00938, partly present)
(1) UDP => dUDP. dUDP + Thioredoxin disulfide + H2O <=> Thioredoxin + UDP (R02018, EC 1.17.4.1). Catalysed by ribonucleoside-diphosphate reductase alpha chain: B2G69_12460.
(2) dUDP <=> dUTP. ATP + dUDP <=> ADP + dUTP (R02331, EC 2.7.4.6). Catalysed by nucleoside-diphosphate kinase: B2G69_17515.
(3) dUTP => dUMP. dUTP + H2O <=> dUMP + Diphosphate (R02100, EC 3.6.1.23). Catalysed by dUTP diphosphatase: B2G69_15260.
(4) dUMP => dTMP. dUMP + 5,10-Methylenetetrahydrofolate <=> Dihydrofolate + dTMP (R02101, EC 2.1.1.45). Catalysed by thymidylate synthase: B2G69_20830.
(5) dTMP => dTDP. ATP + dTMP <=> ADP + dTDP (R02094, EC 2.7.4.9). Catalysed by dTMP kinase: B2G69_02880.
(6) dTDP <=> dTTP. ATP + dTDP <=> ADP + dTTP (R02093, EC 2.7.4.6). Catalysed by nucleoside-diphosphate kinase: B2G69_17515.

## Deoxyribonucleotide biosynthesis, ADP/GDP/CDP/UDP => dATP/dGTP/dCTP/dUTP (module M00053, partly present)
(1) ADP => dADP. dADP + Thioredoxin disulfide + H2O <=> Thioredoxin + ADP (R02017, EC 1.17.4.1). Catalysed by ribonucleoside-diphosphate reductase alpha chain: B2G69_12460.
(2) dADP => dATP. ATP + dADP <=> ADP + dATP (R01137, EC 2.7.4.6). Catalysed by nucleoside-diphosphate kinase: B2G69_17515.
(3) New starting compound: GDP => dGDP. dGDP + Thioredoxin disulfide + H2O <=> GDP + Thioredoxin (R02019, EC 1.17.4.1). Catalysed by ribonucleoside-diphosphate reductase alpha chain: B2G69_12460.
(4) dGDP => dGTP. ATP + dGDP <=> ADP + dGTP (R01857, EC 2.7.4.6). Catalysed by nucleoside-diphosphate kinase: B2G69_17515.
(5) New starting compound: CDP => dCDP. dCDP + Thioredoxin disulfide + H2O <=> Thioredoxin + CDP (R02024, EC 1.17.4.1). Catalysed by ribonucleoside-diphosphate reductase alpha chain: B2G69_12460.
(6) dCDP <=> dCTP. ATP + dCDP <=> ADP + dCTP (R02326, EC 2.7.4.6). Catalysed by nucleoside-diphosphate kinase: B2G69_17515.
(7) New starting compound: UDP => dUDP. Reaction R02018 (B2G69_12460), as in step 1 of module M00938.
(8) dUDP <=> dUTP. Reaction R02331 (B2G69_17515), as in step 2 of module M00938.

## Pyrimidine degradation, uracil => 3-hydroxypropanoate (module M00939, partly present)
(1) Uracil => (Z)-3-Ureidoacrylate peracid. Uracil + Reduced FMN + Oxygen <=> (Z)-3-Ureidoacrylate peracid + FMN (R09936, EC 1.14.99.46). Catalysed by pyrimidine oxygenase: B2G69_16360; flavin reductase: B2G69_16340, B2G69_22660.
(2) (Z)-3-Ureidoacrylate peracid => (Z)-3-Peroxyaminoacrylate. Reaction R09947. No gene is listed for this step.
(3) (Z)-3-Peroxyaminoacrylate <=> Aminoacrylate (R09982). Catalysed by aminoacrylate peracid reductase: B2G69_16350.
(4) Aminoacrylate => 3-Oxopropanoate. Aminoacrylate + H2O <=> 3-Oxopropanoate + Ammonia (R09983, EC 3.5.1.-). Catalysed by aminoacrylate hydrolase: B2G69_16345.
(5) 3-Oxopropanoate => 3-Hydroxypropanoate. Reaction R09289. No gene is listed for this step.

## Further reactions
  3-Ureidopropionate => beta-Alanine. 3-Ureidopropionate + H2O <=> beta-Alanine + CO2 + Ammonia (R00905, EC 3.5.1.6). Catalysed by beta-ureidopropionase / N-carbamoyl-L-amino-acid hydrolase: B2G69_00575, B2G69_13770.
  (R)-3-Ureidoisobutyrate => (R)-3-Amino-2-methylpropanoate. (R)-3-Ureidoisobutyrate + H2O <=> (R)-3-Amino-2-methylpropanoate + CO2 + Ammonia (R04666, EC 3.5.1.6). Catalysed by beta-ureidopropionase / N-carbamoyl-L-amino-acid hydrolase: B2G69_00575, B2G69_13770.
  Uracil => UMP. UMP + Diphosphate <=> Uracil + 5-Phospho-alpha-D-ribose 1-diphosphate (R00966, EC 2.4.2.9). Catalysed by uracil phosphoribosyltransferase: B2G69_15380.
  UMP => Uridine. UMP + H2O <=> Uridine + Orthophosphate (R00963, EC 3.1.3.5). Catalysed by 5'/3'-nucleotidase: B2G69_03110; 5'-nucleotidase / UDP-sugar diphosphatase: B2G69_15005.
  dUMP => dUDP. ATP + dUMP <=> ADP + dUDP (R02098, EC 2.7.4.9). Catalysed by dTMP kinase: B2G69_02880.
  dUMP => Deoxyuridine. dUMP + H2O <=> Deoxyuridine + Orthophosphate (R02102, EC 3.1.3.5, 3.1.3.89). Catalysed by 5'/3'-nucleotidase: B2G69_03110; 5'-nucleotidase: B2G69_03465; 5'-nucleotidase / UDP-sugar diphosphatase: B2G69_15005.
  Deoxyuridine <=> Uracil. Deoxyuridine + Orthophosphate <=> Uracil + 2-Deoxy-D-ribose 1-phosphate (R02484, EC 2.4.2.4). Catalysed by thymidine phosphorylase: B2G69_22385.
  dTMP => Thymidine. dTMP + H2O <=> Thymidine + Orthophosphate (R01569, EC 3.1.3.5, 3.1.3.89). Catalysed by 5'/3'-nucleotidase: B2G69_03110; 5'-nucleotidase: B2G69_03465; 5'-nucleotidase / UDP-sugar diphosphatase: B2G69_15005.
  Thymidine <=> Thymine + 2-Deoxy-D-ribose 1-phosphate. Thymidine + Orthophosphate <=> Thymine + 2-Deoxy-D-ribose 1-phosphate (R01570, EC 2.4.2.4). Catalysed by thymidine phosphorylase: B2G69_22385.
  dTTP => dTMP. dTTP + H2O <=> dTMP + Diphosphate (R11323, EC 3.6.1.9, 3.6.1.-). Catalysed by nucleoside triphosphate diphosphatase: B2G69_01460; nucleoside triphosphate pyrophosphatase: B2G69_15090, B2G69_20580.
  UTP => UMP. UTP + H2O <=> UMP + Diphosphate (R00662, EC 3.6.1.9, 3.6.1.-). Catalysed by nucleoside triphosphate diphosphatase: B2G69_01460; nucleoside triphosphate pyrophosphatase: B2G69_15090, B2G69_20580.
  CTP => CMP. CTP + H2O <=> CMP + Diphosphate (R00515, EC 3.6.1.9, 3.6.1.-). Catalysed by nucleoside triphosphate diphosphatase: B2G69_01460; nucleoside triphosphate pyrophosphatase: B2G69_15090, B2G69_20580.
  Cytosine => Uracil. Cytosine + H2O <=> Uracil + Ammonia (R00974, EC 3.5.4.1). Catalysed by cytosine/creatinine deaminase: B2G69_16285.
  CMP => Cytidine. CMP + H2O <=> Cytidine + Orthophosphate (R00511, EC 3.1.3.5). Catalysed by 5'/3'-nucleotidase: B2G69_03110; 5'-nucleotidase / UDP-sugar diphosphatase: B2G69_15005.
  CMP <=> CDP. ATP + CMP <=> ADP + CDP (R00512, EC 2.7.4.25). Catalysed by CMP/dCMP kinase: B2G69_18100.
  dCMP => Deoxycytidine. dCMP + H2O <=> Deoxycytidine + Orthophosphate (R01664, EC 3.1.3.5, 3.1.3.89). Catalysed by 5'/3'-nucleotidase: B2G69_03110; 5'-nucleotidase: B2G69_03465; 5'-nucleotidase / UDP-sugar diphosphatase: B2G69_15005.
  dCMP <=> dCDP. ATP + dCMP <=> ADP + dCDP (R01665, EC 2.7.4.25). Catalysed by CMP/dCMP kinase: B2G69_18100.
  2'-Deoxy-5-hydroxymethylcytidine-5'-diphosphate => 2'-Deoxy-5-hydroxymethylcytidine-5'-triphosphate. 2'-Deoxy-5-hydroxymethylcytidine-5'-diphosphate + ATP <=> 2'-Deoxy-5-hydroxymethylcytidine-5'-triphosphate + ADP (R00139, EC 2.7.4.6). Catalysed by nucleoside-diphosphate kinase: B2G69_17515.
  Deoxycytidine => Deoxyuridine. Deoxycytidine + H2O <=> Deoxyuridine + Ammonia (R02485, EC 3.5.4.5). Catalysed by cytidine deaminase: B2G69_22400.
  dCTP => dUTP. dCTP + H2O <=> dUTP + Ammonia (R02325, EC 3.5.4.13). Catalysed by dCTP deaminase: B2G69_09090.
  Cytidine => Uridine. Cytidine + H2O <=> Uridine + Ammonia (R01878, EC 3.5.4.5). Catalysed by cytidine deaminase: B2G69_22400.
  5-Methylcytosine => Thymine. 5-Methylcytosine + H2O <=> Thymine + Ammonia (R01411, EC 3.5.4.1). Catalysed by cytosine/creatinine deaminase: B2G69_16285.
  2',3'-Cyclic UMP => 3'-UMP. 2',3'-Cyclic UMP + H2O <=> 3'-UMP (R03538, EC 3.1.4.16). Catalysed by 2',3'-cyclic-nucleotide 2'-phosphodiesterase: B2G69_19420.
  3'-UMP => Uridine. 3'-UMP + H2O <=> Uridine + Orthophosphate (R01877, EC 3.1.3.6). Catalysed by 5'/3'-nucleotidase: B2G69_03110.
  2',3'-Cyclic CMP => 3'-CMP. 2',3'-Cyclic CMP + H2O <=> 3'-CMP (R03929, EC 3.1.4.16). Catalysed by 2',3'-cyclic-nucleotide 2'-phosphodiesterase: B2G69_19420.
  3'-CMP => Cytidine. 3'-CMP + H2O <=> Cytidine + Orthophosphate (R02370, EC 3.1.3.6). Catalysed by 5'/3'-nucleotidase: B2G69_03110.

## Modules complete in this genome
  Pyrimidine ribonucleotide biosynthesis, UMP => UDP/UTP,CDP/CTP (M00052)
